A KEGG organism pathway
Organism: Balearica regulorum gibbericeps (East African grey crowned-crane) (Eukaryotes > Animals > Birds > other Neoaves)
Genes are placed on KEGG's reference pathway by orthology. The organism may not use every step.
Only part of this genome's gene assignments is listed here.

## Genes
  CDK7 (104638955): cyclin-dependent kinase 7 [K02202; EC 2.7.11.22, 2.7.11.23]
  POLE (104640394): LOW QUALITY PROTEIN: DNA polymerase epsilon catalytic subunit A [K02324; EC 2.7.7.7]
  POLE2 (104634178): DNA polymerase epsilon subunit 2 [K02325; EC 2.7.7.7]
  POLE3 (104635396): DNA polymerase epsilon subunit 3 [K02326; EC 2.7.7.7]
  POLR2J (104631631): DNA-directed RNA polymerase II subunit RPB11 [K03008]
  POLR2K (104631130): DNA-directed RNA polymerases I, II, and III subunit RPABC4 [K03009]
  POLR2B (104629575): DNA-directed RNA polymerase II subunit RPB2 [K03010; EC 2.7.7.6]
  POLR2C (104636811): DNA-directed RNA polymerase II subunit RPB3 [K03011]
  POLR2D (104631310): DNA-directed RNA polymerase II subunit RPB4 [K03012]
  POLR2E (104639065): DNA-directed RNA polymerases I, II, and III subunit RPABC1 [K03013]
  POLR2F (104641125): DNA-directed RNA polymerases I, II, and III subunit RPABC2 [K03014]
  POLR2H (104629727): DNA-directed RNA polymerases I, II, and III subunit RPABC3 [K03016]
  POLR2I (104635750): DNA-directed RNA polymerase II subunit RPB9 [K03017]
  GTF2H1 (104630113): transcription initiation factor TFIIH subunit 1 [K03141]
  GTF2H2 (104629024): transcription initiation factor TFIIH subunit 2 [K03142]
  GTF2H3 (104639163): transcription initiation factor TFIIH subunit 3 [K03143]
  PCNA (104631166): proliferating cell nuclear antigen [K04802]
  CCNH (104629645): cyclin H [K06634]
  RPA1 (104635575): replication factor A1 [K07466]
  DDB2 (104630420): DNA damage-binding protein 2 [K10140]
  ERCC8 (104638478): DNA excision repair protein ERCC-8 [K10570]
  CUL4B (104629790): cullin 4 [K10609]
  DDB1 (104642159): DNA damage-binding protein 1 [K10610]
  RPA2 (104637127): replication factor A2 [K10739]
  RPA3 (104636000): replication factor A3 [K10740]
  RFC1 (104635560): replication factor C subunit 1 [K10754]
  RFC4 (104629965): replication factor C subunit 2/4 [K10755]
  RFC2 (104634301): replication factor C subunit 2/4 [K10755]
  RFC3 (104632032): replication factor C subunit 3/5 [K10756]
  XPC (104641193): xeroderma pigmentosum group C-complementing protein [K10838]
  RAD23B (104634985): UV excision repair protein RAD23 [K10839]
  104642769: centrin-2 [K10840]
  ERCC6 (104633612): DNA excision repair protein ERCC-6 [K10841]
  MNAT1 (104634763): CDK-activating kinase assembly factor MAT1 [K10842]
  ERCC3 (104638962): TFIIH basal transcription factor complex helicase XPB subunit [K10843; EC 5.6.2.4]
  GTF2H5 (104631823): TFIIH basal transcription factor complex TTD-A subunit [K10845]
  ERCC5 (104638498): DNA excision repair protein ERCC-5 [K10846]
  XPA (104631642): DNA-repair protein complementing XP-A cells [K10847]
  ERCC4 (104629039): DNA excision repair protein ERCC-4 [K10848; EC 3.1.-.-]
  POLR2M (104637115): DNA-directed RNA polymerase II subunit GRINL1A [K21987]

Name of this pathway: Nucleotide excision repair - Balearica regulorum gibbericeps (East African grey crowned-crane)
KEGG pathway breg03420
Class: Genetic Information Processing > Replication and repair

Nucleotide excision repair (NER) is a mechanism to recognize and repair bulky DNA damage caused by compounds, environmental carcinogens, and exposure to UV-light. In humans hereditary defects in the NER pathway are linked to at least three diseases: xeroderma pigmentosum (XP), Cockayne syndrome (CS), and trichothiodystrophy (TTD). The repair of damaged DNA involves at least 30 polypeptides within two different sub-pathways of NER known as transcription-coupled repair (TCR-NER) and global genome repair (GGR-NER). TCR refers to the expedited repair of lesions located in the actively transcribed strand of genes by RNA polymerase II (RNAP II). In GGR-NER the first step of damage recognition involves XPC-hHR23B complex together with XPE complex (in prokaryotes, uvrAB complex). The following steps of GGR-NER and TCR-NER are similar.
